L-lysine degradation via saccharopine pathway in Aurantibacter aestuarii

Class: Amino-acid degradation. Proteins placed by automatic annotation (unreviewed entries).

Sub-pathway: glutaryl-CoA from L-lysine
Step 6 of 6: dihydrolipoyllysine-residue succinyltransferase (EC 2.3.1.61). Genes: C7H52_04640 (A0A2T1NDQ3)
  N(6)-[(R)-dihydrolipoyl]-L-lysyl-[protein] + succinyl-CoA = N(6)-[(R)-S(8)-succinyldihydrolipoyl]-L-lysyl-[protein] + CoA [RHEA:15213]
